A KEGG organism pathway
Organism: Desulfomicrobium baculatum (Prokaryotes > Bacteria > Thermodesulfobacteriota > Desulfomicrobium)
Genes are placed on KEGG's reference pathway by orthology. The organism may not use every step.

## Reaction sequence 1
(1) Tetrahydrofolate <=> 5,10-Methylenetetrahydrofolate. 5,10-Methylenetetrahydrofolate + Glycine + H2O <=> Tetrahydrofolate + L-Serine (R00945, EC 2.1.2.1). Catalysed by glycine hydroxymethyltransferase: Dbac_0064.
(2) 5,10-Methylenetetrahydrofolate <=> 5,10-Methenyltetrahydrofolate. 5,10-Methylenetetrahydrofolate + NADP+ <=> 5,10-Methenyltetrahydrofolate + NADPH (R01220, EC 1.5.1.5). Catalysed by methylenetetrahydrofolate dehydrogenase (NADP+) / methenyltetrahydrofolate cyclohydrolase: Dbac_3223.
(3) 5,10-Methenyltetrahydrofolate <=> 10-Formyltetrahydrofolate. 5,10-Methenyltetrahydrofolate + H2O <=> 10-Formyltetrahydrofolate + H+ (R01655, EC 3.5.4.9). Catalysed by methylenetetrahydrofolate dehydrogenase (NADP+) / methenyltetrahydrofolate cyclohydrolase: Dbac_3223.
(4) 10-Formyltetrahydrofolate <=> Tetrahydrofolate. Tetrahydrofolate + Formate + ATP <=> ADP + Orthophosphate + 10-Formyltetrahydrofolate (R00943, EC 6.3.4.3). Catalysed by formate--tetrahydrofolate ligase: Dbac_3185.

## Further reactions
- 5-Methyltetrahydrofolate <=> Tetrahydrofolate. 5-Methyltetrahydrofolate + L-Homocysteine <=> Tetrahydrofolate + L-Methionine (R00946, EC 2.1.1.13). Catalysed by 5-methyltetrahydrofolate--homocysteine methyltransferase: Dbac_1858; methionine synthase / methylenetetrahydrofolate reductase (NADH): Dbac_0626.
- Tetrahydrofolate <=> 5,10-Methylenetetrahydrofolate. [Protein]-S8-aminomethyldihydrolipoyllysine + Tetrahydrofolate <=> Dihydrolipoylprotein + 5,10-Methylenetetrahydrofolate + Ammonia (R04125, EC 2.1.2.10). Catalysed by glycine cleavage system T protein (aminomethyltransferase): Dbac_0662.
- 5,10-Methylenetetrahydrofolate <=> Tetrahydrofolate. 5,10-Methylenetetrahydrofolate + dUMP + NADPH + H+ <=> Tetrahydrofolate + dTMP + NADP+ (R06613, EC 2.1.1.148). Catalysed by thymidylate synthase (FAD): Dbac_3494.
- 5,10-Methylenetetrahydrofolate => 5-Methyltetrahydrofolate. 5-Methyltetrahydrofolate + NAD+ <=> 5,10-Methylenetetrahydrofolate + NADH + H+ (R07168, EC 1.5.1.54). Catalysed by methylenetetrahydrofolate reductase (NADH): Dbac_1758; methionine synthase / methylenetetrahydrofolate reductase (NADH): Dbac_0626.
- 5,10-Methenyltetrahydrofolate => Folinic acid. Folinic acid <=> 5,10-Methenyltetrahydrofolate + H2O (R02300, EC 2.1.2.10). Catalysed by glycine cleavage system T protein (aminomethyltransferase): Dbac_0662.
- Folinic acid => 5,10-Methenyltetrahydrofolate. ATP + Folinic acid + H+ <=> ADP + Orthophosphate + 5,10-Methenyltetrahydrofolate (R02301, EC 6.3.3.2). Catalysed by 5-formyltetrahydrofolate cyclo-ligase: Dbac_0694.
- 5,10-Methenyltetrahydrofolate => Tetrahydrofolate. 5'-Phosphoribosylglycinamide + 5,10-Methenyltetrahydrofolate + H2O <=> 5'-Phosphoribosyl-N-formylglycinamide + Tetrahydrofolate (R04326, EC 2.1.2.2). Catalysed by phosphoribosylglycinamide formyltransferase 1: Dbac_2448.
- 10-Formyltetrahydrofolate => Tetrahydrofolate. L-Methionyl-tRNA + 10-Formyltetrahydrofolate <=> Tetrahydrofolate + N-Formylmethionyl-tRNA (R03940, EC 2.1.2.9). Catalysed by methionyl-tRNA formyltransferase: Dbac_2841.
- 10-Formyltetrahydrofolate <=> Tetrahydrofolate. 10-Formyltetrahydrofolate + 5'-Phosphoribosylglycinamide <=> Tetrahydrofolate + 5'-Phosphoribosyl-N-formylglycinamide (R04325, EC 2.1.2.2). Catalysed by phosphoribosylglycinamide formyltransferase 1: Dbac_2448.
- 10-Formyltetrahydrofolate <=> Tetrahydrofolate. 10-Formyltetrahydrofolate + 1-(5'-Phosphoribosyl)-5-amino-4-imidazolecarboxamide <=> Tetrahydrofolate + 1-(5'-Phosphoribosyl)-5-formamido-4-imidazolecarboxamide (R04560, EC 2.1.2.3). Catalysed by phosphoribosylaminoimidazolecarboxamide formyltransferase / IMP cyclohydrolase: Dbac_3020.

This pathway is One carbon pool by folate - Desulfomicrobium baculatum.
KEGG pathway dba00670
Class: Metabolism > Metabolism of cofactors and vitamins

## Modules complete in this genome
- C1-unit interconversion, prokaryotes (M00140)
- Betaine biosynthesis, choline => betaine (M00555)
- Glycine cleavage system (M00621)
